Lysine degradation - Vagococcus zengguangii
KEGG pathway vao00310
Organism: Vagococcus zengguangii (Prokaryotes > Bacteria > Bacilli > Vagococcus)
The steps and any description are KEGG's general ones. This genome's genes are matched to them by orthology.
Only part of this genome's gene assignments is listed here.
Class: Metabolism > Amino acid metabolism

[Reactions]
* Acetoacetyl-CoA => Acetyl-CoA. 2 Acetyl-CoA <=> CoA + Acetoacetyl-CoA (R00238, EC 2.3.1.9). Catalysed by acetyl-CoA C-acetyltransferase: FA707_00630, FA707_01600, FA707_06225.
* Enzyme N6-(dihydrolipoyl)lysine => Enzyme N6-(lipoyl)lysine. Enzyme N6-(dihydrolipoyl)lysine + NAD+ <=> Enzyme N6-(lipoyl)lysine + NADH + H+ (R07618, EC 1.8.1.4). Catalysed by dihydrolipoyl dehydrogenase: lpdA (FA707_06650), lpdA (FA707_07585).
* Acetoacetate + Butanoyl-CoA => Acetoacetyl-CoA. Butanoyl-CoA + Acetoacetate <=> Butanoic acid + Acetoacetyl-CoA (R01365, EC 2.8.3.9). Catalysed by acetate CoA/acetoacetate CoA-transferase alpha subunit: FA707_00635.
